Organism: Chrysemys picta bellii. Proteins placed by automatic annotation (unreviewed entries).

Sub-pathway: lanosterol from farnesyl diphosphate
Step 1 of 3: squalene synthase (EC 2.5.1.21). Genes: ENSCPBG00000020204.1 (A0A8C3I568)
  2 (2E,6E)-farnesyl diphosphate + NADPH + H(+) = squalene + 2 diphosphate + NADP(+) [RHEA:32295]
  2 (2E,6E)-farnesyl diphosphate + NADH + H(+) = squalene + 2 diphosphate + NAD(+) [RHEA:32299]
  2 (2E,6E)-farnesyl diphosphate = presqualene diphosphate + diphosphate [RHEA:22672]
  presqualene diphosphate + NADPH + H(+) = squalene + diphosphate + NADP(+) [RHEA:22232]
  presqualene diphosphate + NADH + H(+) = squalene + diphosphate + NAD(+) [RHEA:22228]
Step 2 of 3: squalene monooxygenase (EC 1.14.14.17). Genes: SQLE (A0A8C3PB09)
  squalene + reduced [NADPH--hemoprotein reductase] + O2 = (S)-2,3-epoxysqualene + oxidized [NADPH--hemoprotein reductase] + H2O + H(+) [RHEA:25282]

Pathway: lanosterol biosynthesis (terpene metabolism) in Chrysemys picta bellii.
